Threonine biosynthesis in uncultured Gellertiella

Genome GCF_963457605.1 (Alphaproteobacteria); 2 of 3 orthologous groups present.

- SrkA, Homoserine kinase (COG2334; EC 2.7.1.39): R2K59_RS00325 (WP_316650673.1, 777 aa), R2K59_RS07415 (WP_316656028.1, 1009 aa), R2K59_RS12415 (WP_316651644.1, 975 aa), R2K59_RS15725 (WP_316652928.1, 320 aa)
- ThrC, Threonine synthase (COG0498; EC 4.2.3.1): R2K59_RS15780 (WP_316652947.1, 466 aa)
Not found in this genome: ThrB (COG0083)
